Organism: Capsicum annuum
Source: MapMan bin assignment (PLAZA 5.0)

Genes assigned to this bin (2):
- CAN.G610.8
- CAN.G610.7

MapMan bin: Solute transport > carrier-mediated transport > APC superfamily > APC family > gamma-aminobutyric acid transporter (GABP)
Identifier: 24.2.3.5.3
Parent bin: Solute transport > carrier-mediated transport > APC superfamily > APC family
